One subsystem of EMBL GEMs Glaciibacter superstes DSM 21135, a genome-scale metabolic model of Glaciibacter superstes DSM 21135: 16 reactions and 21 genes.
The model file names no subsystems; reactions are grouped by the subsystem or pathway that their identifiers have in BiGG, VMH, KEGG or MetaCyc, so a group may be only a fragment of its pathway.

1. Oxoglutarate dehydrogenase (dihydrolipoamide S-succinyltransferase), EC 2.3.1.61
   Coenzyme A + S Succinyldihydrolipoamide → Succinyl-CoA + Dihydrolipoamide  (cytosol)
   Genes: WP_022884019.1 or WP_022884714.1

2. Succinyl-CoA synthetase (ADP-forming), EC 6.2.1.5
   ATP + Coenzyme A + Succinate ⇌ ADP + Phosphate + Succinyl-CoA  (cytosol)
   Genes: WP_022885987.1 and WP_022885988.1

3. Fumarate reductase, EC 1.3.99.1
   2-Demethylmenaquinol 8 + Fumarate → 2-Demethylmenaquinone 8 + Succinate  (cytosol)
   Genes: (WP_022883811.1 and WP_022884881.1 and WP_051147285.1 and WP_084697114.1) or (WP_022884879.1 and WP_022884881.1 and WP_051147285.1 and WP_084697114.1)

4. Fumarase, EC 4.2.1.2
   Fumarate + H2O ⇌ L-Malate  (cytosol)
   Genes: WP_022886701.1

5. Malate dehydrogenase, EC 1.1.1.37
   L-Malate + Nicotinamide adenine dinucleotide ⇌ H+ + Nicotinamide adenine dinucleotide - reduced + Oxaloacetate  (cytosol)
   Genes: WP_022884219.1 or WP_051147472.1

6. Citrate synthase, EC 2.3.3.3
   Acetyl-CoA + H2O + Oxaloacetate → Citrate + Coenzyme A + H+  (cytosol)
   Genes: WP_022886838.1 or WP_022886939.1

7. Aconitase, EC 4.2.1.3
   Citrate ⇌ Isocitrate  (cytosol)
   Genes: WP_022884069.1 or WP_051147320.1

8. Aconitase (half-reaction B, Isocitrate hydro-lyase), EC 4.2.1.3
   Cis-Aconitate + H2O ⇌ Isocitrate  (cytosol)
   Genes: WP_022884069.1

9. Isocitrate dehydrogenase (NADP), EC 1.1.1.42
   Isocitrate + Nicotinamide adenine dinucleotide phosphate ⇌ 2-Oxoglutarate + CO2 + Nicotinamide adenine dinucleotide phosphate - reduced  (cytosol)
   Genes: WP_022886002.1

10. 2 oxoglutarate decarboxylase, EC 4.1.1.71
   2-Oxoglutarate + H+ → CO2 + Succinic semialdehyde  (cytosol)
   Genes: WP_033372457.1

11. Aconitase (half-reaction A, Citrate hydro-lyase), EC 4.2.1.3
   Citrate ⇌ Cis-Aconitate + H2O  (cytosol)
   Genes: WP_022884069.1

12. Citrate lyase, EC 4.1.3.6
   Citrate → Acetate + Oxaloacetate  (cytosol)
   Genes: WP_033373725.1

13. Malate dehydrogenase (ubiquinone 8 as acceptor)
   L-Malate + Ubiquinone-8 → Oxaloacetate + Ubiquinol-8  (cytosol)
   Genes: WP_022885859.1

14. Malate dehydrogenase (menaquinone 8 as acceptor)
   L-Malate + Menaquinone 8 → Menaquinol 8 + Oxaloacetate  (cytosol)
   Genes: WP_022885859.1

15. Fumarate reductase
   Fumarate + Menaquinol 8 → Menaquinone 8 + Succinate  (cytosol)
   Genes: (WP_022883811.1 and WP_022884881.1 and WP_051147285.1 and WP_084697114.1) or (WP_022884879.1 and WP_022884881.1 and WP_051147285.1 and WP_084697114.1)

16. Succinate dehydrogenase, EC 1.3.5.1
   Flavin adenine dinucleotide reduced + Fumarate → Flavin adenine dinucleotide oxidized + Succinate  (cytosol)
   Genes: WP_022885495.1 or (WP_022883811.1 and WP_022884881.1 and WP_051147285.1 and WP_084697114.1) or (WP_022884879.1 and WP_022884881.1 and WP_051147285.1 and WP_084697114.1)

Genes: WP_022884069.1, WP_051147320.1, WP_022884019.1, WP_022884714.1, WP_033373725.1, WP_022886838.1, WP_022886939.1, WP_022883811.1, WP_022884881.1, WP_051147285.1, WP_084697114.1, WP_022884879.1, WP_022886701.1, WP_022886002.1, WP_022884219.1, WP_051147472.1, WP_022885859.1, WP_033372457.1, WP_022885495.1, WP_022885987.1, WP_022885988.1

Subsystem: Citric Acid Cycle